EMBL GEMs Borrelia afzelii HLJ01, a genome-scale metabolic model of Borrelia afzelii HLJ01: subsystems with one or two reactions
The model file names no subsystems; reactions are grouped by the subsystem or pathway that their identifiers have in BiGG, VMH, KEGG or MetaCyc, so a group may be only a fragment of its pathway.

- Succinyl-CoA + 3-Oxoadipate -> 3-Oxoadipyl-CoA + Succinate in the cytosol. 3-oxoadipate CoA-transferase (EC 2.8.3.6), no gene assigned.
Subsystem: Aromatic Compounds Degradation, B Ketoadipate pathway

- CoA + 3-Oxoadipyl-CoA -> Acetyl-CoA + Succinyl-CoA in the cytosol. 3-oxoadipyl-CoA thiolase (EC 2.3.1.174), encoded by WP_015055315.1.
Subsystem: Benzoate degradation

- N-Acetyl-D-glucosamine 6-phosphate <-> N-Acetyl-D-glucosamine 1-phosphate in the cytosol. Phosphoacetylglucosamine mutase (EC 5.4.2.3), no gene assigned.
Subsystem: Aminosugars metabolism

- ATP + Deoxycytidine -> ADP + DCMP + H+ in the cytosol. Deoxycytidine kinase (EC 2.7.1.145, 2.7.1.213, 2.7.1.74), encoded by KCI68_RS01180 [WP_011600911_1].
- DGTP + NAD+ -> DGDP + H+ + NADP+ in the cytosol. NAD kinase  dGTP (EC 2.7.1.23), no gene assigned.
Subsystem: Nucleotides and nucleic acids

- L-Alanine <-> D-Alanine in the cytosol. Alanine racemase (EC 5.1.1.1), encoded by WP_015055354.1.
- L-Asparagine + H2O -> L-Aspartate + Ammonium in the cytosol. L-asparaginase (EC 3.5.1.38), no gene assigned.
Subsystem: Alanine and Aspartate Metabolism

- 2-Oxoglutarate + D-Alanine <-> D-Glutamate + Pyruvate in the cytosol. D-alanine transaminase (EC 2.6.1.21), no gene assigned.
Subsystem: Stickland Reaction

- Adenosine 5'-phosphosulfate + Reduced thioredoxin -> AMP + 2 H+ + Sulfite + Oxidized thioredoxin in the cytosol. Adenosine 5'-phosphosulfate reductase; (EC 1.8.4.10), no gene assigned.
Subsystem: Sulfur metabolism

- L-Arginine + H2O -> Ornithine + Urea in the cytosol. Arginase (EC 3.5.3.1), no gene assigned.
Subsystem: Urea cycle/amino group metabolism

- ATP [cytosol] + H2O [cytosol] + L-Asparagine [extracellular space] -> ADP [cytosol] + L-Asparagine [cytosol] + H+ [cytosol] + Phosphate [cytosol]. L-asparagine transport via ABC system, no gene assigned.
Subsystem: ATP-driven transport

- L-Aspartate + H+ -> L-Alanine + CO2 in the cytosol. Aspartate 4-decarboxylase (EC 4.1.1.12), no gene assigned.
Subsystem: Alanine, aspartate and glutamate metabolism

- L-Allo-threonine + NADP+ <-> L-2-Amino-3-oxobutanoate + H+ + NADPH in the cytosol. L-allo-threonine dehydrogenase (EC 1.1.1.381), no gene assigned.
Subsystem: Threonine and Lysine Metabolism

- ATP + H2O + Cellobiose -> ADP + D-Glucose 6-phosphate + D-Glucose + H+ in the cytosol. Beta-glucoside kinase, encoded by WP_015055857.1.
- H2O + Maltose -> 2 D-Glucose in the cytosol. Alpha glucosidase (EC 3.2.1.20), encoded by WP_015055357.1.
Subsystem: Starch and sucrose metabolism

- ATP + CO2 + Ammonium <-> ADP + Carbamoyl phosphate + 2 H+ in the cytosol. Carbamate kinase (EC 2.7.2.2), no gene assigned.
- Ubiquinol-8 [cytosol] + Nitrate [periplasm] -> Ubiquinone-8 [cytosol] + H2O [periplasm] + Nitrite [periplasm]. Nitrate reductase (Ubiquinol-8), no gene assigned.
Subsystem: Nitrogen metabolism

- 2 H2O + Cellulose (n=6 repeating units) -> 3 Cellobiose in the cytosol. Celluase, no gene assigned.
Subsystem: Cellulose Metabolism

- Hydrogen sulfide + L-Serine -> L-Cysteine + H2O in the cytosol. L-cysteine (EC 4.2.1.22), no gene assigned.
Subsystem: Glycine, serine and threonine metabolism

- ATP + Deoxyadenosine -> ADP + DAMP + H+ in the cytosol. Deoxyadenosine kinase (EC 2.7.1.76), encoded by KCI68_RS01180 [WP_011600911_1].
- ATP + IDP -> ADP + ITP in the cytosol. Nucleoside diphosphate kinase  ATPIDP (EC 2.7.4.6), encoded by WP_004789500.1.
Subsystem: Purine metabolism

- Farnesyl diphosphate + 7 Isopentenyl diphosphate -> 7 Diphosphate + All trans Decaprenyl diphosphate in the cytosol. Decaprenyl synthase (EC 2.5.1.91), no gene assigned.
- Isopentenyl diphosphate + All trans Decaprenyl diphosphate -> Diphosphate + Undecaprenyl diphosphate in the cytosol. Undecaprenyl-diphosphate synthase, encoded by WP_015055324.1.
Subsystem: Polyprenyl Metabolism

- ATP + CoA + Hexadecanoate (n-C16:0) -> AMP + Palmitoyl-CoA (n-C16:0CoA) + Diphosphate in the cytosol. Fatty acid  CoA ligase  hexadecanoate (EC 6.2.1.3), encoded by WP_044051990.1.
Subsystem: Fatty acid activation

- Alpha-D-Galactose 1-phosphate + H+ + UTP <-> Diphosphate + UDPgalactose in the cytosol. Galactose 1 phosphate uridylyltransferase (EC 2.7.7.64), no gene assigned.
Subsystem: Galactose metabolism

- L-Serine + 5,6,7,8-Tetrahydrofolate <-> Glycine + H2O + 5,10-Methylenetetrahydrofolate in the cytosol. Glycine hydroxymethyltransferase, reversible (EC 2.1.2.1), encoded by WP_004789393.1.
- Acetyl-CoA + Glycine <-> L-2-Amino-3-oxobutanoate + CoA in the cytosol. Glycine C-acetyltransferase (EC 2.3.1.37), no gene assigned.
Subsystem: Glycine and Serine Metabolism

- H+ [extracellular space] + D-Glutamate [extracellular space] -> D-Glutamate [cytosol] + H+ [cytosol]. D glutamate transport in via proton symport, no gene assigned.
Subsystem: DGLU transport

- Glyoxylate + H2O + O2 -> H+ + Hydrogen peroxide + Oxalate in the cytosol. Glyoxylate dehydrogenase (EC 1.2.3.5), encoded by WP_044052001.1.
Subsystem: Glyoxylate and dicarboxylate metabolism

- CO2 + H2O <-> H+ + Bicarbonate in the cytosol. HCO3 equilibration reaction (EC 4.2.1.1), spontaneous (no gene).
Subsystem: Butanoate metabolism

- 3 H+ + NADH + Ferredoxin (reduced form 4:2) -> 2 H2 + NAD+ + Ferredoxin (oxidized form 4:2) in the cytosol. Ferredoxin NADH linked hydrogenase, no gene assigned.
Subsystem: Energy Metabolism

- FADH2 + H+ + 5,10-Methylenetetrahydrofolate -> 5-Methyltetrahydrofolate + FAD in the cytosol. 5,10-methylenetetrahydrofolate reductase (FADH2) (EC 1.7.99.5), no gene assigned.
- D-4'-Phosphopantothenate + CTP + L-Cysteine -> N-((R)-4-Phosphopantothenoyl)-L-cysteine + CDP + H+ + Phosphate in the cytosol. Phosphopantothenate-cysteine ligase (EC 6.3.2.5), encoded by WP_015055841.1.
Subsystem: Vitamins and Cofactor Biosynthesis

- NADP+ + 2 Mycothiol (reduced) <-> H+ + NADPH + Mycothiol (oxidized - dimer) in the cytosol. MYCTR, no gene assigned.
- Oxidized glutathione + 2 Mycothiol (reduced) <-> 2 Reduced glutathione + Mycothiol (oxidized - dimer) in the cytosol. MYCTR2, no gene assigned.
Subsystem: Redox Metabolism

- ATP + Deamino-NAD+ + L-Glutamine + H2O -> AMP + L-Glutamate + H+ + NAD+ + Diphosphate in the cytosol. Nicotinate-mononucleotide adenylyltransferase (EC 6.3.5.1), encoded by WP_015055609.1.
Subsystem: NAD Metabolism

- H+ + Nicotinate + 5-Phospho-alpha-D-ribose 1-diphosphate -> Nicotinate D-ribonucleotide + Diphosphate in the cytosol. NAPRTase (EC 2.4.2.11), encoded by WP_015055704.1.
Subsystem: Nicotinate and nicotinamide metabolism

- ATP + H2O -> ADP + H+ + Phosphate in the cytosol. Nucleoside-triphosphatase (ATP) (EC 3.6.4.9), encoded by dnaK [WP_004789842_1] or WP_011600833.1 or WP_011601227.1.
- ATP + H2O -> ADP + H+ + Phosphate in the cytosol. ATP maintenance requirement (EC 3.6.1.15, 3.6.1.3, 3.6.1.5), spontaneous (no gene).
Subsystem: Biomass and maintenance functions

- H2O + Inorganic triphosphate -> H+ + Phosphate + Diphosphate in the cytosol. Inorganic triphosphatase (EC 3.6.1.25), no gene assigned.
Subsystem: Anaplerotic Reactions

- ATP + Alpha-D-Ribose 5-phosphate <-> AMP + H+ + 5-Phospho-alpha-D-ribose 1-diphosphate in the cytosol. Phosphoribosylpyrophosphate synthetase (EC 2.7.6.1), encoded by KCI68_RS02725 [WP_004789531_1].
Subsystem: Histidine metabolism

- ATP + D-Ribulose 5-phosphate -> ADP + H+ + D-Ribulose 1,5-bisphosphate in the cytosol. Phosphoribulokinase (EC 2.7.1.19), no gene assigned.
Subsystem: Calvin cycle/Pentose phosphate pathway

- 2 Hydrogen peroxide + Pyridoxamine -> 2 H2O + Ammonium + 0.5 O2 + Pyridoxal in the cytosol. Pyridoxal oxidase (EC 1.4.3.5), no gene assigned.
Subsystem: Pyridoxine Metabolism

- O2 + D-Ribulose 1,5-bisphosphate -> 2-Phosphoglycolate + 3-Phospho-D-glycerate + 2 H+ in the cytosol. Ribulose-bisphosphate carboxylase (EC 4.1.1.39), no gene assigned.
Subsystem: Carbon fixation

- H+ [extracellular space] + Ribitol [extracellular space] -> H+ [cytosol] + Ribitol [cytosol]. Ribitol transport in via proton symporter, no gene assigned.
- NAD+ + Ribitol <-> H+ + NADH + D-Ribulose in the cytosol. Ribitol dehydrogenase (EC 1.1.1.56), no gene assigned.
Subsystem: Pentose and glucuronate interconversions

- FADH2 + Fumarate -> FAD + Succinate in the cytosol. Succinate dehydrogenase (EC 1.3.5.1), no gene assigned.
Subsystem: Citric Acid Cycle

- L-Allo-threonine -> Acetaldehyde + Glycine in the cytosol. L-allo-Threonine Aldolase (EC 4.1.2.5), encoded by WP_004789393.1.
- L-Threonine -> Acetaldehyde + Glycine in the cytosol. Threonine aldolase (EC 4.1.2.5), encoded by WP_004789393.1.
Subsystem: Glycine, serine, alanine, and threonine metabolism

- DUMP + Reduced FMN + 5,10-Methylenetetrahydrofolate -> DTMP + FMN + 5,6,7,8-Tetrahydrofolate in the cytosol. TMDSf (EC 2.1.1.45), no gene assigned.
Subsystem: Nucleotide interconversion

- H+ + NADPH + Oxidized thioredoxin -> NADP+ + Reduced thioredoxin in the cytosol. Thioredoxin reductase (NADPH) (EC 1.8.1.9), encoded by WP_015055275.1 or WP_015055607.1 or (WP_015055275.1 and WP_015055607.1).
Subsystem: Oxidative Phosphorylation

- 2-Oxoglutarate + L-Valine <-> 3-Methyl-2-oxobutanoate + L-Glutamate in the cytosol. Valine transaminase (EC 2.6.1.6), no gene assigned.
Subsystem: Valine, leucine, and isoleucine metabolism